Lysine degradation - Nostocales cyanobacterium HT-58-2
KEGG pathway ncn00310
Organism: Nostocales cyanobacterium HT-58-2 (Prokaryotes > Bacteria > Cyanobacteriota > unclassified Nostocales)
Genes are placed on KEGG's reference pathway by orthology. The organism may not use every step.
Class: Metabolism > Amino acid metabolism

Reactions
5-Oxopentanoate <=> Glutarate. 5-Oxopentanoate + NAD+ + H2O <=> Glutarate + NADH + H+ (R02401, EC 1.2.1.20). Catalysed by succinate-semialdehyde dehydrogenase / glutarate-semialdehyde dehydrogenase: BZZ01_19105.
(S)-2-Hydroxyglutarate => 2-Oxoglutarate. (S)-2-Hydroxyglutarate + Quinone <=> 2-Oxoglutarate + Hydroquinone (R12217, EC 1.1.5.13). Catalysed by (S)-2-hydroxyglutarate dehydrogenase: BZZ01_02820.
Acetoacetyl-CoA => Acetyl-CoA. 2 Acetyl-CoA <=> CoA + Acetoacetyl-CoA (R00238, EC 2.3.1.9). Catalysed by acetyl-CoA C-acetyltransferase: BZZ01_22685, BZZ01_22740.
Enzyme N6-(dihydrolipoyl)lysine => Enzyme N6-(lipoyl)lysine. Enzyme N6-(dihydrolipoyl)lysine + NAD+ <=> Enzyme N6-(lipoyl)lysine + NADH + H+ (R07618, EC 1.8.1.4). Catalysed by dihydrolipoyl dehydrogenase: BZZ01_08280.
4-Trimethylammoniobutanal => 4-Trimethylammoniobutanoate. 4-Trimethylammoniobutanal + NAD+ + H2O <=> 4-Trimethylammoniobutanoate + NADH + H+ (R03283, EC 1.2.1.3). Catalysed by aldehyde dehydrogenase (NAD+): BZZ01_17925.
